MapMan bin: Protein biosynthesis > translation initiation > mRNA loading > eIF-iso4F unwinding complex
Species: Solanum lycopersicum
Database: MapMan bin assignment (PLAZA 5.0)
Identifier: 17.4.2.4
Parent bin: Protein biosynthesis > translation initiation > mRNA loading
Child terms with annotated genes: Protein biosynthesis > translation initiation > mRNA loading > eIF-iso4F unwinding complex > component eIF-iso4E (1); Protein biosynthesis > translation initiation > mRNA loading > eIF-iso4F unwinding complex > component eIF-iso4G (3)

Protein biosynthesis > translation initiation > mRNA loading > eIF-iso4F unwinding complex > component eIF-iso4E (1):
eIF(iso)4E

Protein biosynthesis > translation initiation > mRNA loading > eIF-iso4F unwinding complex > component eIF-iso4G (3):
eIF(iso)4G, LOC101265205, Solyc07g005780.2
